L-isoleucine biosynthesis in Parasutterella excrementihominis YIT 11859

Class: Amino-acid biosynthesis. Proteins placed by automatic annotation (unreviewed entries).

Sub-pathway: 2-oxobutanoate from L-threonine
Step 1 of 1: threonine ammonia-lyase (EC 4.3.1.19). Genes: ilvA (HMPREF9439_00340, F3QHE7)
  L-threonine = 2-oxobutanoate + NH4(+) [RHEA:22108]

Sub-pathway: L-isoleucine from 2-oxobutanoate
Step 1 of 4: acetolactate synthase (EC 2.2.1.6). Genes: HMPREF9439_00042 (F3QGK3), HMPREF9439_00043 (F3QGK4)
  2 pyruvate + H(+) = (2S)-2-acetolactate + CO2 [RHEA:25249]
Step 2 of 4: ketol-acid reductoisomerase (NADP(+)) (EC 1.1.1.86); ketol-acid reductoisomerase [NAD(P)(+)] (EC 1.1.1.383). Genes: ilvC (HMPREF9439_00041, F3QGK2)
  (2R)-2,3-dihydroxy-3-methylbutanoate + NADP(+) = (2S)-2-acetolactate + NADPH + H(+) [RHEA:22068]
  (2R,3R)-2,3-dihydroxy-3-methylpentanoate + NADP(+) = (S)-2-ethyl-2-hydroxy-3-oxobutanoate + NADPH + H(+) [RHEA:13493]
Step 3 of 4: dihydroxy-acid dehydratase (EC 4.2.1.9). Genes: ilvD (HMPREF9439_01374, F3QKB6)
  (2R)-2,3-dihydroxy-3-methylbutanoate = 3-methyl-2-oxobutanoate + H2O [RHEA:24809]
  (2R,3R)-2,3-dihydroxy-3-methylpentanoate = (S)-3-methyl-2-oxopentanoate + H2O [RHEA:27694]
Step 4 of 4: branched-chain-amino-acid transaminase (EC 2.6.1.42). Genes: HMPREF9439_02478 (F3QNE6)
  L-isoleucine + 2-oxoglutarate = (S)-3-methyl-2-oxopentanoate + L-glutamate [RHEA:24801]
  L-leucine + 2-oxoglutarate = 4-methyl-2-oxopentanoate + L-glutamate [RHEA:18321]
  L-valine + 2-oxoglutarate = 3-methyl-2-oxobutanoate + L-glutamate [RHEA:24813]
